Pyridoxal 5'-phosphate salvage in Naumannella halotolerans

Class: Cofactor metabolism. Proteins placed by automatic annotation (unreviewed entries).

Sub-pathway: pyridoxal 5'-phosphate from pyridoxine 5'-phosphate
Step 1 of 1: pyridoxal 5'-phosphate synthase (EC 1.4.3.5). Genes: pdxH (CLV29_0032, A0A4R7J7J3)
  pyridoxine 5'-phosphate + O2 = pyridoxal 5'-phosphate + H2O2 [RHEA:15149]
  pyridoxamine 5'-phosphate + O2 + H2O = pyridoxal 5'-phosphate + H2O2 + NH4(+) [RHEA:15817]
